Pathway: Cyanoamino acid metabolism - Apibacter sp. B2966
KEGG pathway apib00460
Organism: Apibacter sp. B2966 (Prokaryotes > Bacteria > Bacteroidota > Apibacter)
Projected from a reference pathway through KEGG orthologs, so not all of it need apply to this organism.
Class: Metabolism > Metabolism of other amino acids

Reactions
* L-Asparagine => L-Aspartate. L-Asparagine + H2O <=> L-Aspartate + Ammonia (R00485, EC 3.5.1.1). Catalysed by L-asparaginase: G8C43_02125, G8C43_08900.
* Dhurrin => (S)-4-Hydroxymandelonitrile. Dhurrin + H2O <=> (S)-4-Hydroxymandelonitrile + beta-D-Glucose (R10035, EC 3.2.1.21). Catalysed by beta-glucosidase: G8C43_03700, G8C43_06425.
* Glycine <=> L-Serine. 5,10-Methylenetetrahydrofolate + Glycine + H2O <=> Tetrahydrofolate + L-Serine (R00945, EC 2.1.2.1). Catalysed by glycine hydroxymethyltransferase: G8C43_08820.
* Prunasin => Mandelonitrile. Prunasin + H2O <=> Mandelonitrile + D-Glucose (R02558, EC 3.2.1.21). Catalysed by beta-glucosidase: G8C43_03700, G8C43_06425.
* Amygdalin => Prunasin. Prunasin + D-Glucose <=> Amygdalin + H2O (R02985, EC 3.2.1.21). Catalysed by beta-glucosidase: G8C43_03700, G8C43_06425.
* Lotaustralin => (2R)-2-Hydroxy-2-methylbutanenitrile. Lotaustralin + H2O <=> (2R)-2-Hydroxy-2-methylbutanenitrile + beta-D-Glucose (R10039, EC 3.2.1.21). Catalysed by beta-glucosidase: G8C43_03700, G8C43_06425.
* Linamarin => Acetone cyanohydrin. Linamarin + H2O <=> Acetone cyanohydrin + beta-D-Glucose (R10040, EC 3.2.1.21). Catalysed by beta-glucosidase: G8C43_03700, G8C43_06425.
